# Riboflavin metabolism - Moraxella nasicaprae
KEGG pathway mnc00740
Organism: Moraxella nasicaprae (Prokaryotes > Bacteria > other Gammaproteobacteria > Moraxella)
Genes are placed on KEGG's reference pathway by orthology. The organism may not use every step.
Class: Metabolism > Metabolism of cofactors and vitamins

Riboflavin biosynthesis, plants and bacteria, GTP => riboflavin/FMN/FAD (module M00125, partly present)
(1) GTP => 2,5-Diamino-6-(5-phospho-D-ribosylamino)pyrimidin-4(3H)-one. GTP + 4 H2O <=> Formate + 2,5-Diamino-6-(5-phospho-D-ribosylamino)pyrimidin-4(3H)-one + 2 Orthophosphate (R00425, EC 3.5.4.25). Catalysed by GTP cyclohydrolase II: ribA (LU297_01065); 3,4-dihydroxy 2-butanone 4-phosphate synthase / GTP cyclohydrolase II: ribB (LU297_05015).
(2) 2,5-Diamino-6-(5-phospho-D-ribosylamino)pyrimidin-4(3H)-one => 5-Amino-6-(5'-phosphoribosylamino)uracil. 2,5-Diamino-6-(5-phospho-D-ribosylamino)pyrimidin-4(3H)-one + H2O <=> 5-Amino-6-(5'-phosphoribosylamino)uracil + Ammonia (R03459, EC 3.5.4.26). Catalysed by diaminohydroxyphosphoribosylaminopyrimidine deaminase / 5-amino-6-(5-phosphoribosylamino)uracil reductase: ribD (LU297_04970).
(3) 5-Amino-6-(5'-phosphoribosylamino)uracil => 5-Amino-6-(5'-phospho-D-ribitylamino)uracil. 5-Amino-6-(5'-phospho-D-ribitylamino)uracil + NADP+ <=> 5-Amino-6-(5'-phosphoribosylamino)uracil + NADPH + H+ (R03458, EC 1.1.1.193). Catalysed by diaminohydroxyphosphoribosylaminopyrimidine deaminase / 5-amino-6-(5-phosphoribosylamino)uracil reductase: ribD.
(4) 5-Amino-6-(5'-phospho-D-ribitylamino)uracil => 5-Amino-6-(1-D-ribitylamino)uracil. Reaction R07280. No gene is listed for this step.
(5) New starting compound: D-Ribulose 5-phosphate => L-3,4-Dihydroxybutan-2-one 4-phosphate. D-Ribulose 5-phosphate <=> L-3,4-Dihydroxybutan-2-one 4-phosphate + Formate (R07281, EC 4.1.99.12). Catalysed by 3,4-dihydroxy 2-butanone 4-phosphate synthase / GTP cyclohydrolase II: ribB.
(6) 5-Amino-6-(1-D-ribitylamino)uracil + L-3,4-Dihydroxybutan-2-one 4-phosphate => 6,7-Dimethyl-8-(D-ribityl)lumazine. 5-Amino-6-(1-D-ribitylamino)uracil + L-3,4-Dihydroxybutan-2-one 4-phosphate <=> 6,7-Dimethyl-8-(D-ribityl)lumazine + 2 H2O + Orthophosphate (R04457, EC 2.5.1.78). Catalysed by 6,7-dimethyl-8-ribityllumazine synthase: ribE (LU297_04015).
(7) 6,7-Dimethyl-8-(D-ribityl)lumazine => Riboflavin. 2 6,7-Dimethyl-8-(D-ribityl)lumazine <=> Riboflavin + 5-Amino-6-(1-D-ribitylamino)uracil (R00066, EC 2.5.1.9). Catalysed by riboflavin synthase: LU297_04975.
(8) Riboflavin => FMN. ATP + Riboflavin <=> ADP + FMN (R00549, EC 2.7.1.26). Catalysed by riboflavin kinase / FMN adenylyltransferase: ribF (LU297_07595).
(9) FMN => FAD. ATP + FMN <=> Diphosphate + FAD (R00161, EC 2.7.7.2). Catalysed by riboflavin kinase / FMN adenylyltransferase: ribF.

Further reactions
Prenol => Dimethylallyl phosphate. Prenol + ATP <=> Dimethylallyl phosphate + ADP (R12897, EC 2.7.1.-). Catalysed by hydroxyethylthiazole kinase: thiM (LU297_01660).
